Organism: Sediminicurvatus halobius. Proteins placed by automatic annotation (unreviewed entries).

Sub-pathway: glycolate from 2-phosphoglycolate
Step 1 of 1: phosphoglycolate phosphatase (EC 3.1.3.18). Genes: DEM34_17240 (A0A2U2MWN2)
  2-phosphoglycolate + H2O = glycolate + phosphate [RHEA:14369]

Pathway: glycolate biosynthesis (organic acid metabolism) in Sediminicurvatus halobius.
